UDP-alpha-D-glucuronate biosynthesis in Corynebacterium aurimucosum ATCC 700975

Class: Nucleotide-sugar biosynthesis. Proteins placed by automatic annotation (unreviewed entries).

Sub-pathway: UDP-alpha-D-glucuronate from UDP-alpha-D-glucose
Step 1 of 1: UDP-glucose 6-dehydrogenase (EC 1.1.1.22). Genes: udgA (cauri_2345, C3PK35)
  UDP-alpha-D-glucose + 2 NAD(+) + H2O = UDP-alpha-D-glucuronate + 2 NADH + 3 H(+) [RHEA:23596]
